# Cell division > cell cycle organisation > chromosome segregation > kinetochore proteins > kinetochore assembly protein (CENP-C)

Organism: Solanum lycopersicum
Source: MapMan bin assignment (MapMan store resource 539)

Genes assigned to this bin (1):
- LOC543949 (centromere protein C)

Identifier: 13.2.3.3.1
Parent bin: Cell division > cell cycle organisation > chromosome segregation > kinetochore proteins
